Fatty acid oxidation in Aeromonas bestiarum
Subsystem of Aeromonas_bestiarum_S6_bc6_testmultiplegenomes (TheMEMOLab/SalmonMicrobialGenomeAtlas_SMGA), a genome-scale metabolic model of Aeromonas bestiarum. It holds 14 reactions and 10 genes.

reaction | equation | compartment | EC | gene rule | PMID
acetyl-CoA C-acyltransferase (butanoyl-CoA) (r) | Acetyl-CoA + Butanoyl-CoA ⇌ 3-Oxohexanoyl-CoA + Coenzyme A | cytosol | 2.3.1.16, 2.3.1.9 | (Aeromonas_bestiarum_S6_bc6__testmultiplegenomes.RAST.CDS.1341 or Aeromonas_bestiarum_S6_bc6__testmultiplegenomes.RAST.CDS.1444 or Aeromonas_bestiarum_S6_bc6__testmultiplegenomes.RAST.CDS.3547) or Aeromonas_bestiarum_S6_bc6__testmultiplegenomes.RAST.CDS.1341 | -
acetyl-CoA C-acyltransferase (hexanoyl-CoA) (r) | Acetyl-CoA + Hexanoyl-CoA (n-C6:0CoA) ⇌ 3-Oxooctanoyl-CoA + Coenzyme A | cytosol | 2.3.1.9 | Aeromonas_bestiarum_S6_bc6__testmultiplegenomes.RAST.CDS.3547 or Aeromonas_bestiarum_S6_bc6__testmultiplegenomes.RAST.CDS.1341 or Aeromonas_bestiarum_S6_bc6__testmultiplegenomes.RAST.CDS.1444 | -
acetyl-CoA C-acyltransferase (octanoyl-CoA) (r) | Acetyl-CoA + Octanoyl-CoA (n-C8:0CoA) ⇌ 3-Oxodecanoyl-CoA + Coenzyme A | cytosol | 2.3.1.16, 2.3.1.9 | (Aeromonas_bestiarum_S6_bc6__testmultiplegenomes.RAST.CDS.3547 or Aeromonas_bestiarum_S6_bc6__testmultiplegenomes.RAST.CDS.1444 or Aeromonas_bestiarum_S6_bc6__testmultiplegenomes.RAST.CDS.1341) or (Aeromonas_bestiarum_S6_bc6__testmultiplegenomes.RAST.CDS.1444 or Aeromonas_bestiarum_S6_bc6__testmultiplegenomes.RAST.CDS.1341 or Aeromonas_bestiarum_S6_bc6__testmultiplegenomes.RAST.CDS.3547) | -
acetyl-CoA C-acyltransferase (decanoyl-CoA) (r) | Acetyl-CoA + Decanoyl-CoA (n-C10:0CoA) ⇌ 3-Oxododecanoyl-CoA + Coenzyme A | cytosol | 2.3.1.9 | (Aeromonas_bestiarum_S6_bc6__testmultiplegenomes.RAST.CDS.1444 or Aeromonas_bestiarum_S6_bc6__testmultiplegenomes.RAST.CDS.1341 or Aeromonas_bestiarum_S6_bc6__testmultiplegenomes.RAST.CDS.3547) or (Aeromonas_bestiarum_S6_bc6__testmultiplegenomes.RAST.CDS.3547 or Aeromonas_bestiarum_S6_bc6__testmultiplegenomes.RAST.CDS.1341 or Aeromonas_bestiarum_S6_bc6__testmultiplegenomes.RAST.CDS.1444) | -
acetyl-CoA C-acyltransferase (dodecanoyl-CoA) (r) | Acetyl-CoA + Dodecanoyl-CoA (n-C12:0CoA) ⇌ 3-Oxotetradecanoyl-CoA + Coenzyme A | cytosol | 2.3.1.16, 2.3.1.9 | (Aeromonas_bestiarum_S6_bc6__testmultiplegenomes.RAST.CDS.3547 or Aeromonas_bestiarum_S6_bc6__testmultiplegenomes.RAST.CDS.1341 or Aeromonas_bestiarum_S6_bc6__testmultiplegenomes.RAST.CDS.1444) or (Aeromonas_bestiarum_S6_bc6__testmultiplegenomes.RAST.CDS.3547 or Aeromonas_bestiarum_S6_bc6__testmultiplegenomes.RAST.CDS.1444 or Aeromonas_bestiarum_S6_bc6__testmultiplegenomes.RAST.CDS.1341) | -
acetyl-CoA C-acyltransferase (tetradecanoyl-CoA) (r) | Acetyl-CoA + Tetradecanoyl-CoA (n-C14:0CoA) ⇌ 3-oxopalmitoyl-CoA(4-) + Coenzyme A | cytosol | 2.3.1.155, 2.3.1.16, 2.3.1.9 | Aeromonas_bestiarum_S6_bc6__testmultiplegenomes.RAST.CDS.1444 or Aeromonas_bestiarum_S6_bc6__testmultiplegenomes.RAST.CDS.1341 or Aeromonas_bestiarum_S6_bc6__testmultiplegenomes.RAST.CDS.3547 | -
Acetyl Coenzyme A Carboxylase | Acetyl-CoA + ATP + Bicarbonate → ADP + proton + Malonyl-CoA + hydrogenphosphate | cytosol | 6.4.1.2 | Aeromonas_bestiarum_S6_bc6__testmultiplegenomes.RAST.CDS.143 or Aeromonas_bestiarum_S6_bc6__testmultiplegenomes.RAST.CDS.763 | -
Malonyl Coenzyme A-Acp Transacylase | acyl carrier protein + Malonyl-CoA ⇌ Coenzyme A + Malonyl-[acyl-carrier protein] | cytosol | 2.3.1.-, 2.3.1.0, 2.3.1.39 | (Aeromonas_bestiarum_S6_bc6__testmultiplegenomes.RAST.CDS.1280 or Aeromonas_bestiarum_S6_bc6__testmultiplegenomes.RAST.CDS.4568 or Aeromonas_bestiarum_S6_bc6__testmultiplegenomes.RAST.CDS.4567) or Aeromonas_bestiarum_S6_bc6__testmultiplegenomes.RAST.CDS.1282 | -
Acetyl Coenzyme A Acp Transacylase | acyl carrier protein + Acetyl-CoA ⇌ Acetyl-ACP + Coenzyme A | cytosol | 2.3.1.-, 2.3.1.179, 2.3.1.180 | Aeromonas_bestiarum_S6_bc6__testmultiplegenomes.RAST.CDS.4567 or Aeromonas_bestiarum_S6_bc6__testmultiplegenomes.RAST.CDS.1280 or Aeromonas_bestiarum_S6_bc6__testmultiplegenomes.RAST.CDS.4568 | -
fatty-acid-CoA thioesterase (dodecanoate) | Dodecanoyl-CoA (n-C12:0CoA) + Water → Coenzyme A + laurate + proton | cytosol | 3.1.2.2 | Aeromonas_bestiarum_S6_bc6__testmultiplegenomes.RAST.CDS.507 | -
fatty-acid-CoA thioesterase (tetradecenoate) | Water + Tetradecenoyl-CoA (n-C14:1CoA) → Coenzyme A + proton + tetradecenoate (n-C14:1) | cytosol | - | Aeromonas_bestiarum_S6_bc6__testmultiplegenomes.RAST.CDS.507 | -
fatty-acid-CoA thioesterase (hexadecanoate) | Water + Palmitoyl-CoA (n-C16:0CoA) → Coenzyme A + proton + Hexadecanoate (n-C16:0) | cytosol | 3.1.2.2, 3.1.2.22 | Aeromonas_bestiarum_S6_bc6__testmultiplegenomes.RAST.CDS.507 | -
fatty-acid-CoA thioesterase (octadecanoate) | Water + Stearoyl-CoA (n-C18:0CoA) → Coenzyme A + proton + octadecanoate (n-C18:0) | cytosol | 3.1.2.2 | Aeromonas_bestiarum_S6_bc6__testmultiplegenomes.RAST.CDS.507 | -
fatty-acid-CoA thioesterase (tetradecanoate) | Water + Tetradecanoyl-CoA (n-C14:0CoA) → Coenzyme A + proton + tetradecanoate (n-C14:0) | cytosol | - | Aeromonas_bestiarum_S6_bc6__testmultiplegenomes.RAST.CDS.507 | -

Genes: Aeromonas_bestiarum_S6_bc6__testmultiplegenomes.RAST.CDS.1341, Aeromonas_bestiarum_S6_bc6__testmultiplegenomes.RAST.CDS.1444, Aeromonas_bestiarum_S6_bc6__testmultiplegenomes.RAST.CDS.3547, Aeromonas_bestiarum_S6_bc6__testmultiplegenomes.RAST.CDS.143, Aeromonas_bestiarum_S6_bc6__testmultiplegenomes.RAST.CDS.763, Aeromonas_bestiarum_S6_bc6__testmultiplegenomes.RAST.CDS.4567, Aeromonas_bestiarum_S6_bc6__testmultiplegenomes.RAST.CDS.1280, Aeromonas_bestiarum_S6_bc6__testmultiplegenomes.RAST.CDS.4568, Aeromonas_bestiarum_S6_bc6__testmultiplegenomes.RAST.CDS.507, Aeromonas_bestiarum_S6_bc6__testmultiplegenomes.RAST.CDS.1282